# Polyketide sugar unit biosynthesis - Chlorobium phaeobacteroides BS1
KEGG pathway cpb00523
Organism: Chlorobium phaeobacteroides BS1 (Prokaryotes > Bacteria > Chlorobiota > Chlorobium)
The steps and any description are KEGG's general ones. This genome's genes are matched to them by orthology.
Class: Metabolism > Metabolism of terpenoids and polyketides

[dTDP-L-Rha biosynthesis, Glc-1P => dTDP-L-Rha (module M00793, complete in this genome)]
Step 1: D-Glucose 1-phosphate => dTDP-glucose. dTTP + D-Glucose 1-phosphate <=> Diphosphate + dTDP-glucose (R02328, EC 2.7.7.24). Catalysed by glucose-1-phosphate thymidylyltransferase: Cphamn1_1639, Cphamn1_1894, Cphamn1_1914, Cphamn1_1919.
Step 2: dTDP-glucose => dTDP-4-oxo-6-deoxy-D-glucose. dTDP-glucose <=> dTDP-4-oxo-6-deoxy-D-glucose + H2O (R06513, EC 4.2.1.46). Catalysed by dTDP-glucose 4,6-dehydratase: Cphamn1_1889, Cphamn1_1911, Cphamn1_1917.
Step 3: dTDP-4-oxo-6-deoxy-D-glucose <=> dTDP-4-dehydro-beta-L-rhamnose (R06514, EC 5.1.3.13). Catalysed by dTDP-4-dehydrorhamnose 3,5-epimerase: Cphamn1_1892, Cphamn1_1913, Cphamn1_1918.
Step 4: dTDP-4-dehydro-beta-L-rhamnose => dTDP-L-rhamnose. dTDP-L-rhamnose + NADP+ <=> dTDP-4-dehydro-beta-L-rhamnose + NADPH + H+ (R02777, EC 1.1.1.133). Catalysed by dTDP-4-dehydrorhamnose reductase: Cphamn1_1891.

[Modules complete in this genome]
dTDP-L-Rha biosynthesis, Glc-1P => dTDP-L-Rha (M00793)
